Organism: Rhynchophorus ferrugineus. Proteins placed by automatic annotation (unreviewed entries).

Other members. Genes: GWI33_012846 (A0A834I4L9)

Pathway: methylglyoxal degradation (secondary metabolite metabolism) in Rhynchophorus ferrugineus.
